Organism: Pseudonocardia endophytica. Proteins placed by automatic annotation (unreviewed entries).

Member: thymidylate synthase (FAD) (EC 2.1.1.148). Genes: thyX (EV378_1127, A0A4R1HVA0)
  dUMP + (6R)-5,10-methylene-5,6,7,8-tetrahydrofolate + NADPH + H(+) = dTMP + (6S)-5,6,7,8-tetrahydrofolate + NADP(+) [RHEA:29043]

Pathway: dTTP biosynthesis (pyrimidine metabolism) in Pseudonocardia endophytica.
